2259134.3 (emmamglass/PATHGENN): Pyruvate metabolism
Organism: Sutterella megalosphaeroides
5 reactions and 5 genes.
The model file names no subsystems; reactions are grouped by the subsystem or pathway that their identifiers have in BiGG, VMH, KEGG or MetaCyc, so a group may be only a fragment of its pathway.
Gene identifiers with a prefix, such as sutt:SUTMEG_00230, appear to be sequence matches in KEGG and can belong to other species.

- NADP + L-Malate ⇌ NADPH + CO2 + Pyruvate in the cytosol. Malate Dehydrogenase (Oxaloacetate Decarboxylating) (Nadp+) (EC 1.1.1.40), encoded by sutt:SUTMEG_00230.
- D-Lactate + 2 Cytochrome c3+ ⇌ Pyruvate + 2 H+ + 2 Cytochrome c2+ in the cytosol. (R)-Lactate:ferricytochrome-c 2-oxidoreductase (EC 1.1.2.4), encoded by rru:Rru_A0442.
- H2O + ATP + Pyruvate → Phosphate + AMP + Phosphoenolpyruvate + 3 H+ in the cytosol. ATP:pyruvate, water phosphotransferase (EC 2.7.9.2), encoded by sutt:SUTMEG_09130.
- Acetylphosphate + H2O → Phosphate + Acetate + H+ in the cytosol. Acylphosphatase (EC 3.6.1.7), encoded by pecq:AD017_30410.
- L-Lactate ⇌ D-Lactate in the cytosol. Lactate Racemase (EC 5.1.2.1), encoded by sutt:SUTMEG_10650.

Genes: sutt:SUTMEG_00230, pecq:AD017_30410, rru:Rru_A0442, sutt:SUTMEG_10650, sutt:SUTMEG_09130